Protein biosynthesis > mRNA quality control > NGD No-Go Decay > DOM34-HBS1 aberrant mRNA detection complex > component DOM34/LML1
Panicum hallii, MapMan bin assignment (PLAZA 5.0)

Identifier: 17.3.3.1.1
Parent bin: Protein biosynthesis > mRNA quality control > NGD No-Go Decay > DOM34-HBS1 aberrant mRNA detection complex

Genes assigned to this bin (1):
- Pahal.7G324100
